Valine, leucine, and isoleucine metabolism in Fibrobacter intestinalis ATCC 43854
Subsystem of EMBL GEMs Fibrobacter intestinalis ATCC 43854, a genome-scale metabolic model of Fibrobacter intestinalis ATCC 43854. It holds 14 reactions and 10 genes.
The model file names no subsystems; reactions are grouped by the subsystem or pathway that their identifiers have in BiGG, VMH, KEGG or MetaCyc, so a group may be only a fragment of its pathway.

1. 2-aceto-2-hydroxybutanoate synthase, EC 2.2.1.6
   2-Oxobutanoate + H+ + Pyruvate → (S)-2-Aceto-2-hydroxybutanoate + CO2  (cytosol)
   Genes: WP_073306060.1 and WP_073306061.1

2. Ketol-acid reductoisomerase (2-Acetolactate), EC 1.1.1.86
   (S)-2-Aceto-2-hydroxybutanoate + H+ + NADPH ⇌ (R)-2,3-Dihydroxy-3-methylpentanoate + NADP+  (cytosol)
   Genes: WP_078776436.1

3. Dihydroxy-acid dehydratase (2,3-dihydroxy-3-methylpentanoate), EC 4.2.1.9
   (R)-2,3-Dihydroxy-3-methylpentanoate → (S)-3-Methyl-2-oxopentanoate + H2O  (cytosol)
   Genes: WP_078775684.1

4. Isoleucine transaminase, EC 2.6.1.42
   2-Oxoglutarate + L-Isoleucine ⇌ (S)-3-Methyl-2-oxopentanoate + L-Glutamate  (cytosol)
   Genes: WP_073304891.1

5. Leucine transaminase, EC 2.6.1.67
   2-Oxoglutarate + L-Leucine ⇌ 4-Methyl-2-oxopentanoate + L-Glutamate  (cytosol)
   Genes: WP_073304891.1

6. Valine transaminase, EC 2.6.1.6
   2-Oxoglutarate + L-Valine ⇌ 3-Methyl-2-oxobutanoate + L-Glutamate  (cytosol)
   Genes: WP_073304891.1

7. 2-isopropylmalate synthase, EC 2.3.3.13
   3-Methyl-2-oxobutanoate + Acetyl-CoA + H2O → 3-Carboxy-3-hydroxy-4-methylpentanoate + CoA + H+  (cytosol)
   Genes: WP_078775729.1 or WP_078776250.1

8. 2-isopropylmalate hydratase, EC 4.2.1.33
   2-Isopropylmaleate + H2O ⇌ 3-Carboxy-3-hydroxy-4-methylpentanoate  (cytosol)
   Genes: WP_078776429.1 and WP_078776430.1

9. Acetolactate synthase, EC 2.2.1.6
   H+ + 2 Pyruvate → (S)-2-Acetolactate + CO2  (cytosol)
   Genes: WP_073306060.1 and WP_073306061.1

10. Ketol-acid reductoisomerase (2,3-dihydroxy-3-methylbutanoate), EC 1.1.1.86
   (R)-2,3-Dihydroxy-3-methylbutanoate + NADP+ ⇌ (S)-2-Acetolactate + H+ + NADPH  (cytosol)
   Genes: WP_078776436.1

11. Dihydroxy-acid dehydratase (2,3-dihydroxy-3-methylbutanoate), EC 4.2.1.9
   (R)-2,3-Dihydroxy-3-methylbutanoate → 3-Methyl-2-oxobutanoate + H2O  (cytosol)
   Genes: WP_078775684.1

12. 3-isopropylmalate dehydrogenase, EC 1.1.1.85
   3-Carboxy-2-hydroxy-4-methylpentanoate + NAD+ → 3-Carboxy-4-methyl-2-oxopentanoate + H+ + NADH  (cytosol)
   Genes: WP_073306204.1

13. 2-Oxo-4-methyl-3-carboxypentanoate decarboxylation, EC 1.1.1.85
   3-Carboxy-4-methyl-2-oxopentanoate + H+ → 4-Methyl-2-oxopentanoate + CO2  (cytosol)
   Genes: WP_073306204.1 (can also be spontaneous)

14. 3-isopropylmalate dehydratase, EC 4.2.1.33
   3-Carboxy-2-hydroxy-4-methylpentanoate ⇌ 2-Isopropylmaleate + H2O  (cytosol)
   Genes: WP_078776429.1 and WP_078776430.1

Genes: WP_073306060.1, WP_073306061.1, WP_078775684.1, WP_073304891.1, WP_073306204.1, WP_078776429.1, WP_078776430.1, WP_078775729.1, WP_078776250.1, WP_078776436.1